# Protein biosynthesis > organelle machinery > plastidial ribosome biogenesis > rRNA maturation > endoribonuclease (SOT1)

Organism: Manihot esculenta
Source: MapMan bin assignment (MapMan store resource 540)

Genes assigned to this bin (2):
- LOC110605275 (pentatricopeptide repeat-containing protein At5g46580, chloroplastic)
- LOC110623949 (pentatricopeptide repeat-containing protein At5g46580, chloroplastic)

Identifier: 17.6.2.1.4
Parent bin: Protein biosynthesis > organelle machinery > plastidial ribosome biogenesis > rRNA maturation
